Organism: Arabis alpina
Source: PlantRegMap
Method: promoter scan with the factor's binding motif, no further support

Genes with the motif in their promoter (197):
AALP_AA6G153500, AALP_AA5G204800, AALP_AA3G017500, AALP_AA5G105400, AALP_AA5G093200, AALP_AA8G205500, AALP_AA1G166400, AALP_AA7G198900, AALP_AA5G087600, AALP_AA8G205600, AALP_AA6G056800, AALP_AA8G098400, AALP_AA4G243800, AALP_AA1G075000, AALP_AA1G312100, AALP_AA6G271900, AALP_AAs62136U000100, AALP_AA3G139000, AALP_AAs67063U000100, AALP_AAs43197U000100, AALP_AA1G170000, AALP_AAs75054U000200, AALP_AAs68826U000100, AALP_AA8G280600, AALP_AA8G504000,
AALP_AA3G051000, AALP_AAs66709U000100, AALP_AA3G017400, AALP_AA3G158300, AALP_AA5G208900, AALP_AA4G136600, AALP_AA3G159200, AALP_AA1G060900, AALP_AA4G260400, AALP_AA1G244100, AALP_AAs46213U000100, AALP_AA4G259200, AALP_AA6G246000, AALP_AA3G047700, AALP_AA2G147900, AALP_AA2G129400, AALP_AA5G083600, AALP_AAs68488U001100, AALP_AA2G134600, AALP_AA8G465100, AALP_AA1G010400, AALP_AA1G269400, AALP_AA1G000100, AALP_AA6G251700, AALP_AA6G173700,
AALP_AA4G034600, AALP_AA5G085600, AALP_AA3G273600, AALP_AA2G103900, AALP_AA8G048800, AALP_AA2G223800, AALP_AA8G329800, AALP_AA4G049300, AALP_AA2G090200, AALP_AA3G371600, AALP_AA2G008100, AALP_AA7G227800, AALP_AA7G180400, AALP_AA7G020300, AALP_AA1G194800, AALP_AA8G026900, AALP_AA5G105600, AALP_AA6G061300, AALP_AA5G068100, AALP_AA4G215800, AALP_AA3G154500, AALP_AA6G095000, AALP_AA3G070400, AALP_AA2G040400, AALP_AA7G123300,
AALP_AA8G006300, AALP_AA1G199100, AALP_AA8G234900, AALP_AA6G121600, AALP_AA8G368500, AALP_AA8G315600, AALP_AA2G051100, AALP_AA1G191200, AALP_AA4G058100, AALP_AA8G333100, AALP_AA7G064400, AALP_AA5G214500, AALP_AA6G083600, AALP_AA5G129700, AALP_AAs66747U002100, AALP_AA2G009700, AALP_AA7G073200, AALP_AA6G334900, AALP_AA5G073400, AALP_AA3G194000, AALP_AA6G075200, AALP_AA6G343000, AALP_AA5G144100, AALP_AA4G106600, AALP_AA5G027300,
AALP_AA1G271700, AALP_AA3G180600, AALP_AAs39144U000100, AALP_AA8G040200, AALP_AA1G052500, AALP_AA1G331500, AALP_AA4G049200, AALP_AA8G188500, AALP_AA3G044200, AALP_AA5G095900, AALP_AA5G289200, AALP_AA8G511300, AALP_AA2G239000, AALP_AA7G236400, AALP_AA8G514500, AALP_AA8G143200, AALP_AA4G164900, AALP_AA6G006000, AALP_AA8G040300, AALP_AA1G209100, AALP_AA3G312400, AALP_AA8G121600, AALP_AA1G059400, AALP_AA3G199600, AALP_AA2G174000,
AALP_AA5G291300, AALP_AA8G507200, AALP_AAs46504U000200, AALP_AAs61551U000400, AALP_AA4G186500, AALP_AA8G333000, AALP_AA8G039400, AALP_AA1G221400, AALP_AA4G091900, AALP_AA2G165800, AALP_AA6G089800, AALP_AA4G238900, AALP_AA7G181200, AALP_AA1G211400, AALP_AA8G275300, AALP_AA3G231600, AALP_AA5G066000, AALP_AA7G124000, AALP_AAs71127U000200, AALP_AAs74635U000500, AALP_AA8G185200, AALP_AA5G144500, AALP_AA7G156400, AALP_AA6G094300, AALP_AA1G025000,
AALP_AA5G149600, AALP_AA8G188400, AALP_AA3G288900, AALP_AA6G272000, AALP_AA5G229000, AALP_AA5G219900, AALP_AA6G105700, AALP_AA3G263500, AALP_AA7G148800, AALP_AA4G222600, AALP_AA2G030000, AALP_AA8G223000, AALP_AA2G003600, AALP_AA2G164600, AALP_AA5G155400, AALP_AA7G172700, AALP_AA8G368400, AALP_AA2G015700, AALP_AA8G278300, AALP_AA3G131700, AALP_AA2G103800, AALP_AA2G118500, AALP_AA2G231600, AALP_AA7G172800, AALP_AA6G139300,
AALP_AA1G335700, AALP_AA2G165000, AALP_AA7G200800, AALP_AA3G291500, AALP_AA3G149100, AALP_AAs45543U000100, AALP_AA8G073700, AALP_AA8G091100, AALP_AA1G076800, AALP_AAs66525U000100, AALP_AA8G139100, AALP_AA3G320200, AALP_AA6G098000, AALP_AA1G244800, AALP_AA2G091300, AALP_AA6G170800, AALP_AA3G231500, AALP_AA6G312200, AALP_AA5G142400, AALP_AAs56901U000100, AALP_AA3G371500, AALP_AA4G089000

Regulon: AALP_AA6G000800 targets
